superpathway of scopolin and esculin biosynthesis

Organism: Zea mays CML322
Source: MaizeGDB_E2P2_CML322 E2P2 pathway table (computationally predicted pathway/genome database)
The source copy stores no step order; order and directions below are inferred from shared metabolites.

Steps:
1. UDP-α-D-glucose + scopoletin => H+ + scopolin + UDP (EC 2.4.1.128; SCOPOLETIN-GLUCOSYLTRANSFERASE-RXN)
   enzyme: scopoletin glucosyltransferase, encoded by Zm00025ab058490, Zm00025ab164680, Zm00025ab366230, Zm00025ab415800
2. S-adenosyl-L-methionine + trans-caffeate => H+ + ferulate + S-adenosyl-L-homocysteine (EC 2.1.1.68; RXN-1104)
   enzyme: caffeate O-methyltransferase, encoded by Zm00025ab178510

Genes (5): Zm00025ab058490, Zm00025ab164680, Zm00025ab366230, Zm00025ab415800, Zm00025ab178510

Identifier: PWY-7186
Synonyms: post-harvest physiological deterioration hydroxycoumarin and hydrocycoumarin glucoside biosynthesis; PPD hydroxycoumarin and hydrocycoumarin glucoside biosynthesis
Pathway class: Coumarins Biosynthesis

Summary (from the reference record of this pathway):
General Background In cassava, rapid post-harvest physiological deterioration (PPD) causes significant losses for farmers each year. Cassava is an important staple food crop in developing countries and serves as the second highest source of calories in sub-Saharan Africa. Unfortunately, around a quarter of the annual cassava crop can be lost due to PPD in Africa [PMID 21526968]. Therefore, efforts are underway to characterize the biochemical pathways that contribute to PPD. The formation of scopolin,scopoletin, esculin, and esculetin begins in cassava plants shortly after they are cut and there is strong evidence that scopoletin contributes to the deterioration of cassava tubers. Scopoletin (7-hydroxy-6-methoxy coumarin) is a hydroxycoumarin. It is found in a number of plant species including Arabidopsis, cassava, sweet potato, sunflower, cotton and tobacco [PMID 19004461, 18547395]. Scopoletin is thought to be involved in plant defense responses. In tobacco, accumulation of scopoletin was shown to strongly correlate with tobacco mosaic virus-induced localized acquired resistance [PMID 12060240]. Scopoletin appears to have many pharmacological effects as well, such as antidepressant [PMID 20599906], anti-arthritic [PMID 21078410],and anti-gastro-esophageal inflammatory [PMID 21163341]. It may also help to ameliorate insulin resistance [PMID 20886413] treat of hypertriglyceridemia [PMID 17786283]. In addition, it was also shown to have antitermite activity [PMID 20563628]. About This Pathway Despite the importance of this pathway for plant and human health, many details on the reactions and enzymes involved in scopolin and scopoletin biosynythesis remain unclear, and may differ between different species. The first reaction, presumably catalyzed by a phenylalanine ammonia lyase in cassava, is likely found in all species. However, the downstream reactions including hydroxylations, isomerizations, etc., are generally less-well characterized and likely less conserved. For instance, genetic and biochemical evidence in Arabidopsis support the conclusion that in this species scopoletin is derived from feruloyl-CoA, not ferulate [PMID 18547395], as shown in the scopoletin biosynthesis parthway. However, experiments carried out using isotopically labeled substrates did not reveal a CoA dependence for scopolin biosynthesis in cassava as depicted in this pathway [PMID 19004461]. At least three different biosynthetic routes for scopolin have been suggested [PMID 19004461] however, isotopic feeding experiments reveal that the dominant pathway for scopolin biosynthesis proceeds through ferulate. In contrast, esculetin and esculin are primarily made via 2'4'-dihydroxycinnamate. Only a small amount of esculetin is methylated to form scopoletin in Manihot esculenta [PMID 19004461].
